Vitamin B6 metabolism - Molothrus ater (brown-headed cowbird)
KEGG pathway mate00750
Organism: Molothrus ater (brown-headed cowbird) (Eukaryotes > Animals > Birds > Passeriformes)
Genes are placed on KEGG's reference pathway by orthology. The organism may not use every step.
Only part of this genome's gene assignments is listed here.
Class: Metabolism > Metabolism of cofactors and vitamins

## Reactions
2-Oxo-3-hydroxy-4-phosphobutanoate <=> O-Phospho-4-hydroxy-L-threonine. O-Phospho-4-hydroxy-L-threonine + 2-Oxoglutarate <=> 2-Oxo-3-hydroxy-4-phosphobutanoate + L-Glutamate (R05085, EC 2.6.1.52). Catalysed by phosphoserine aminotransferase: PSAT1 (118699489).
Pyridoxal => Pyridoxal phosphate. ATP + Pyridoxal <=> ADP + Pyridoxal phosphate (R00174, EC 2.7.1.35). Catalysed by pyridoxine kinase: PDXK (118693008).
Pyridoxal phosphate => Pyridoxal. Pyridoxal phosphate + H2O <=> Pyridoxal + Orthophosphate (R00173, EC 3.1.3.74). Catalysed by pyridoxal phosphatase: PDXP (118698337); pyridoxal phosphate phosphatase PHOSPHO2: PHOSPHO2 (118689165).
Pyridoxal => 4-Pyridoxate. Pyridoxal + Oxygen + H2O <=> 4-Pyridoxate + Hydrogen peroxide (R01709, EC 1.2.3.1). Catalysed by aldehyde oxidase: AOX1 (118689064).
Pyridoxine => Pyridoxine phosphate. ATP + Pyridoxine <=> ADP + Pyridoxine phosphate (R01909, EC 2.7.1.35). Catalysed by pyridoxine kinase: PDXK.
Pyridoxine phosphate => Pyridoxine. Pyridoxine + Orthophosphate <=> Pyridoxine phosphate + H2O (R01911, EC 3.1.3.74). Catalysed by pyridoxal phosphatase: PDXP; pyridoxal phosphate phosphatase PHOSPHO2: PHOSPHO2.
Pyridoxamine => Pyridoxamine phosphate. ATP + Pyridoxamine <=> ADP + Pyridoxamine phosphate (R02493, EC 2.7.1.35). Catalysed by pyridoxine kinase: PDXK.
Pyridoxamine phosphate => Pyridoxamine. Pyridoxamine + Orthophosphate <=> Pyridoxamine phosphate + H2O (R02494, EC 3.1.3.74). Catalysed by pyridoxal phosphatase: PDXP; pyridoxal phosphate phosphatase PHOSPHO2: PHOSPHO2.
